Adenosylcobalamin biosynthesis in Halococcus thailandensis JCM 13552

Class: Cofactor biosynthesis. Proteins placed by automatic annotation (unreviewed entries).

Sub-pathway: cob(II)yrinate a,c-diamide from sirohydrochlorin (anaerobic route)
Step 10 of 10: cobyrinate a,c-diamide synthase (glutamine-hydrolyzing) (EC 6.3.5.11). Genes: cbiA (C451_02410, M0NIC6)
  cob(II)yrinate + 2 L-glutamine + 2 ATP + 2 H2O = cob(II)yrinate a,c diamide + 2 L-glutamate + 2 ADP + 2 phosphate + 2 H(+) [RHEA:26289]

Sub-pathway: adenosylcobalamin from cob(II)yrinate a,c-diamide
Step 7 of 7: adenosylcobinamide-GDP ribazoletransferase (EC 2.7.8.26). Genes: cobS (C451_14970, M0N0T7)
  alpha-ribazole 5'-phosphate + adenosylcob(III)inamide-GDP = adenosylcob(III)alamin 5'-phosphate + GMP + H(+) [RHEA:23560]
  alpha-ribazole + adenosylcob(III)inamide-GDP = adenosylcob(III)alamin + GMP + H(+) [RHEA:16049]

Not placed at a step:
Other members. Genes: cobD (C451_14975, M0N244), C451_02507 (M0NEX7), cobQ (C451_02400, M0NFT9), C451_02425 (M0NFU4), C451_02430 (M0NH38), C451_02502 (M0NIB1)
